# RNA polymerase - Gemella sp. oral taxon 928
KEGG pathway got03020
Organism: Gemella sp. oral taxon 928 (Prokaryotes > Bacteria > Bacilli > Gemella)
The steps and any description are KEGG's general ones. This genome's genes are matched to them by orthology.
Class: Genetic Information Processing > Transcription

Genes
* AXE85_05215: DNA-directed RNA polymerase subunit beta [K03043; EC 2.7.7.6]
* AXE85_05210: DNA-directed RNA polymerase subunit beta' [K03046; EC 2.7.7.6]
* AXE85_00205: DNA-directed RNA polymerase subunit alpha [K03040; EC 2.7.7.6]
* AXE85_03800: DNA-directed RNA polymerase subunit omega [K03060; EC 2.7.7.6]
* AXE85_02010: DNA-directed RNA polymerase subunit delta [K03048]
